Molybdopterin biosynthesis in Amycolatopsis saalfeldensis

Class: Cofactor biosynthesis. Proteins placed by automatic annotation (unreviewed entries).

Member: molybdopterin molybdotransferase (EC 2.10.1.1). Genes: SAMN04489732_102474 (A0A1H8T7Y7), SAMN04489732_105191 (A0A1H8WHB0), SAMN04489732_105433 (A0A1H8WR34)
  adenylyl-molybdopterin + molybdate = Mo-molybdopterin + AMP + H(+) [RHEA:35047]
Member: GTP 3',8-cyclase (EC 4.1.99.22). Genes: moaA (SAMN04489732_105234, A0A1H8WIW1)
  GTP + AH2 + S-adenosyl-L-methionine = (8S)-3',8-cyclo-7,8-dihydroguanosine 5'-triphosphate + 5'-deoxyadenosine + L-methionine + A + H(+) [RHEA:49576]
Member: cyclic pyranopterin monophosphate synthase (EC 4.6.1.17). Genes: moaC (SAMN04489732_105230, A0A1H8WJ55)
  (8S)-3',8-cyclo-7,8-dihydroguanosine 5'-triphosphate = cyclic pyranopterin phosphate + diphosphate [RHEA:49580]
Other members. Genes: SAMN04489732_105231 (A0A1H8WIS6)
